Cell wall organisation > cellulose > cellulose-hemicellulose network assembly > regulatory protein (KOBITO)
Utricularia gibba, MapMan bin assignment (PLAZA 5.0)

Identifier: 21.1.2.3
Parent bin: Cell wall organisation > cellulose > cellulose-hemicellulose network assembly

Genes assigned to this bin (2):
- unitig_750.g28443
- unitig_0.g1388
